Organism: Rattus norvegicus (translated from human by orthology)
Evidence: text mining, prediction, high-throughput screens or automatic expansion of pathway diagrams; not curated as such by hand

Text-mined or predicted regulation:
Transcription factors without a cited paper, each regulates transcription of [this gene product]: E2f4 [ARACNe-GTEx, PAZAR, DoRothEA confidence D]; Egr1, Ets1, Fos, Foxa1, Foxp1, Hnf4a, Tfap2c [PAZAR, DoRothEA confidence D]; Taf1 [ENCODE-proximal]; Zzz3 [ReMap, DoRothEA confidence D]

Target: A6HZX2
Identifier: A6HZX2